Galactose metabolism in Hymenobacter crusticola

Class: Carbohydrate metabolism. Proteins placed by automatic annotation (unreviewed entries).

Member: galactokinase (EC 2.7.1.6). Genes: galK (BXP70_11540, A0A243WFC6)
  alpha-D-galactose + ATP = alpha-D-galactose 1-phosphate + ADP + H(+) [RHEA:13553]
Member: UDP-glucose--hexose-1-phosphate uridylyltransferase (EC 2.7.7.12). Genes: BXP70_11535 (A0A243WDS6)
  alpha-D-galactose 1-phosphate + UDP-alpha-D-glucose = alpha-D-glucose 1-phosphate + UDP-alpha-D-galactose [RHEA:13989]
Member: UDP-glucose 4-epimerase (EC 5.1.3.2). Genes: BXP70_13735 (A0A243WCU9)
  UDP-alpha-D-glucose = UDP-alpha-D-galactose [RHEA:22168]
